Detoxification

Organism: Cucumis melo
Source: Plant Reactome R-CML-9613003

Inferred computationally, by protein orthology, from the curated rice pathway; names of forms and residue numbers follow that pathway's proteins.

Parent pathway: Metabolism and regulation
Contains the pathways:
- Reactive oxygen species (ROS) homeostasis

Members (sub-pathways included) (12): LOC103490293, LOC103492165, LOC103492201, LOC103492226, LOC103495717, LOC103497020, MELO3C005719.2, MELO3C016333.2, MELO3C017624.2, MELO3C020719.2, MELO3C022917.2, MELO3C026955.2
Oryza sativa Japonica Group genes: CPK13, CPK5, RBOHE, RBOHF